A KEGG organism pathway
Organism: Xanthomonas graminis (Prokaryotes > Bacteria > other Gammaproteobacteria > Xanthomonas)
The steps and any description are KEGG's general ones. This genome's genes are matched to them by orthology.
Only part of this genome's gene assignments is listed here.

Genes
xth (KFS84_00500): exodeoxyribonuclease III [K01142; EC 3.1.11.2]
xth (KFS84_03165): exodeoxyribonuclease III [K01142; EC 3.1.11.2]
ligA (KFS84_08850): DNA ligase (NAD+) [K01972; EC 6.5.1.2]
polA (KFS84_00330): DNA polymerase I [K02335; EC 2.7.7.7]
mutY (KFS84_06955): A/G-specific adenine glycosylase [K03575; EC 3.2.2.31]
ung (KFS84_03700): uracil-DNA glycosylase [K03648; EC 3.2.2.27]
recJ (KFS84_10075): single-stranded-DNA-specific exonuclease [K07462; EC 3.1.-.-]
mutM (KFS84_20670): formamidopyrimidine-DNA glycosylase [K10563; EC 3.2.2.23, 4.2.99.18]
nth (KFS84_10150): endonuclease III [K10773; EC 3.2.2.-, 4.2.99.18]
KFS84_12640: helix-turn-helix domain-containing protein [K13529; EC 3.2.2.21]

This pathway is Base excision repair - Xanthomonas graminis.
KEGG pathway xgm03410
Class: Genetic Information Processing > Replication and repair
